Sec pathway in Bombilactobacillus bombi BI-2.5

Genome GCF_003522965.1 (Bacilli); 7 of 9 orthologous groups present.

- SecA, Preprotein translocase subunit SecA (COG0653): DS830_RS04715 (WP_118908436.1, 786 aa)
- SecE, Preprotein translocase subunit SecE (COG0690): DS830_RS00855 (WP_118899388.1, 58 aa)
- SecG, Protein translocase subunit SecG (COG1314): DS830_RS04440 (WP_118902438.1, 78 aa)
- SecY, Preprotein translocase subunit SecY (COG0201): DS830_RS00635 (WP_118907907.1, 431 aa)
- Srp, Signal recognition particle GTPase Srp/Ffh (COG0541): DS830_RS02260 (WP_118908078.1, 478 aa)
- FtsY, Signal recognition particle GTPase FtsY (COG0552): DS830_RS02250 (WP_118908076.1, 423 aa)
- YidC, Membrane protein insertase Oxa1/YidC/SpoIIIJ (COG0706): DS830_RS01955 (WP_118908041.1, 326 aa), DS830_RS07485 (WP_118900128.1, 279 aa)
Not found in this genome: SecB (COG1952), Oxa1 (COG1422)
